EMBL GEMs Streptomyces himastatinicus ATCC 53653: Nucleotides and nucleic acids
Organism: Streptomyces himastatinicus ATCC 53653
5 reactions and 1 gene.
The model file names no subsystems; reactions are grouped by the subsystem or pathway that their identifiers have in BiGG, VMH, KEGG or MetaCyc, so a group may be only a fragment of its pathway.

1. 3  nucleotidase  3  AMP, EC 3.1.3.6
   H2O + 3'-AMP => Adenosine + Phosphate  (cytosol)
   Genes: WP_009718745.1

2. 3  nucleotidase  3  UMP, EC 3.1.3.6
   H2O + 3'-UMP => Phosphate + Uridine  (cytosol)
   Genes: WP_009718745.1

3. 3  nucleotidase  3  cMP, EC 3.1.3.6
   H2O + 3'-cmp => Cytidine + Phosphate  (cytosol)
   Genes: WP_009718745.1

4. 3  nucleotidase  guanosine 3  phosphate, EC 3.1.3.6
   H2O + 3'-GMP => Guanosine + Phosphate  (cytosol)
   Genes: WP_009718745.1

5. Deoxycytidine kinase, EC 2.7.1.145, 2.7.1.213, 2.7.1.74
   ATP + Deoxycytidine => ADP + DCMP + H+  (cytosol)